Pathway: Glyoxylate and dicarboxylate metabolism - Hartmannibacter diazotrophicus
KEGG pathway hdi00630
Organism: Hartmannibacter diazotrophicus (Prokaryotes > Bacteria > Alphaproteobacteria > Hartmannibacter)
Genes are placed on KEGG's reference pathway by orthology. The organism may not use every step.
Class: Metabolism > Carbohydrate metabolism

Propanoyl-CoA metabolism, propanoyl-CoA => succinyl-CoA (module M00741, complete in this genome):
1) Propanoyl-CoA => (S)-Methylmalonyl-CoA. ATP + Propanoyl-CoA + HCO3- <=> ADP + Orthophosphate + (S)-Methylmalonyl-CoA (R01859, EC 6.4.1.3). Catalysed by propionyl-CoA carboxylase alpha subunit: accA1 (HDIA_2499); propionyl-CoA carboxylase beta subunit: accD5 (HDIA_1935).
2) (S)-Methylmalonyl-CoA => (R)-Methylmalonyl-CoA. (R)-Methylmalonyl-CoA <=> (S)-Methylmalonyl-CoA (R02765, EC 5.1.99.1). Catalysed by methylmalonyl-CoA/ethylmalonyl-CoA epimerase: HDIA_1383.
3) (R)-Methylmalonyl-CoA <=> Succinyl-CoA (R00833, EC 5.4.99.2). Catalysed by methylmalonyl-CoA mutase: mutB (HDIA_1293), mutA (HDIA_1294).

Ethylmalonyl pathway (module M00373, partly present):
1) Acetyl-CoA => Acetoacetyl-CoA. 2 Acetyl-CoA <=> CoA + Acetoacetyl-CoA (R00238, EC 2.3.1.9). Catalysed by acetyl-CoA C-acetyltransferase: phbA (HDIA_0265), thlA (HDIA_1851), fadA (HDIA_4786).
2) Acetoacetyl-CoA => (R)-3-Hydroxybutanoyl-CoA. (R)-3-Hydroxybutanoyl-CoA + NADP+ <=> Acetoacetyl-CoA + NADPH + H+ (R01977, EC 1.1.1.36). Catalysed by acetoacetyl-CoA reductase: fabG_2 (HDIA_0264).
3) (R)-3-Hydroxybutanoyl-CoA => Crotonoyl-CoA. (R)-3-Hydroxybutanoyl-CoA <=> Crotonoyl-CoA + H2O (R03027, EC 4.2.1.55). Catalysed by 3-hydroxybutyryl-CoA dehydratase: phaJ (HDIA_1083).
4) Crotonoyl-CoA => (2S)-Ethylmalonyl-CoA. (2S)-Ethylmalonyl-CoA + NADP+ <=> Crotonoyl-CoA + CO2 + NADPH + H+ (R09291, EC 1.3.1.85). Catalysed by crotonyl-CoA carboxylase/reductase: ccrA2 (HDIA_3961).
5) (2S)-Ethylmalonyl-CoA <=> (2R)-Ethylmalonyl-CoA (R09979, EC 5.1.99.1). Catalysed by methylmalonyl-CoA/ethylmalonyl-CoA epimerase: HDIA_1383.
6) (2R)-Ethylmalonyl-CoA <=> (2S)-Methylsuccinyl-CoA (R09292, EC 5.4.99.63). Catalysed by ethylmalonyl-CoA mutase: scpA_2 (HDIA_3962).
7) (2S)-Methylsuccinyl-CoA => 2-Methylfumaryl-CoA. (2S)-Methylsuccinyl-CoA + Electron-transferring flavoprotein <=> 2-Methylfumaryl-CoA + Reduced electron-transferring flavoprotein (R09293, EC 1.3.8.12). Catalysed by (2S)-methylsuccinyl-CoA dehydrogenase: mmgC_1 (HDIA_3966).
8) 2-Methylfumaryl-CoA => L-erythro-3-Methylmalyl-CoA. L-erythro-3-Methylmalyl-CoA <=> 2-Methylfumaryl-CoA + H2O (R05076, EC 4.2.1.148). Catalysed by 2-methylfumaryl-CoA hydratase: HDIA_0200.
9) L-erythro-3-Methylmalyl-CoA => Propanoyl-CoA + Glyoxylate. Propanoyl-CoA + Glyoxylate <=> L-erythro-3-Methylmalyl-CoA (R00934, EC 4.1.3.24). Catalysed by malyl-CoA/(S)-citramalyl-CoA lyase: mcl1_1 (HDIA_2217), mcl1_2 (HDIA_2467).
10) Glyoxylate <=> L-Malyl-CoA. L-Malyl-CoA <=> Acetyl-CoA + Glyoxylate (R00473, EC 4.1.3.24). Catalysed by malyl-CoA/(S)-citramalyl-CoA lyase: mcl1_1, mcl1_2.
11) L-Malyl-CoA => (S)-Malate. Reaction R10612. No gene is listed for this step.
12) From the product of step 9: Propanoyl-CoA => (S)-Methylmalonyl-CoA. Reaction R01859 (accA1, accD5), as in step 1 of module M00741.
13) (S)-Methylmalonyl-CoA => (R)-Methylmalonyl-CoA. Reaction R02765 (HDIA_1383), as in step 2 of module M00741.
14) (R)-Methylmalonyl-CoA => Succinyl-CoA. Reaction R00833 (mutB, mutA), as in step 3 of module M00741.

Glyoxylate cycle (module M00012, partly present):
1) Acetyl-CoA + Oxaloacetate <=> Citrate. Citrate + CoA <=> Acetyl-CoA + H2O + Oxaloacetate (R00351, EC 2.3.3.1). Catalysed by citrate synthase: gltA_1 (HDIA_1409).
2) Citrate <=> cis-Aconitate. Citrate <=> cis-Aconitate + H2O (R01325, EC 4.2.1.3). Catalysed by aconitate hydratase A / 2-methylisocitrate dehydratase: acnA (HDIA_4141).
3) cis-Aconitate <=> Isocitrate. Isocitrate <=> cis-Aconitate + H2O (R01900, EC 4.2.1.3). Catalysed by aconitate hydratase A / 2-methylisocitrate dehydratase: acnA.
4) Isocitrate => Glyoxylate. Reaction R00479. No gene is listed for this step.
5) Acetyl-CoA + Glyoxylate => (S)-Malate. Reaction R00473 (mcl1_1, mcl1_2), as in step 10 of module M00373. Then: L-Malyl-CoA + H2O <=> (S)-Malate + CoA (R10612). No gene is listed for this reaction.
6) (S)-Malate <=> Oxaloacetate. (S)-Malate + NAD+ <=> Oxaloacetate + NADH + H+ (R00342, EC 1.1.1.37). Catalysed by malate dehydrogenase: mdh_2 (HDIA_4731).

Further reactions:
* D-Ribulose 1,5-bisphosphate => 2-Phosphoglycolate + 3-Phospho-D-glycerate. D-Ribulose 1,5-bisphosphate + Oxygen <=> 3-Phospho-D-glycerate + 2-Phosphoglycolate (R03140, EC 4.1.1.39). Catalysed by ribulose-bisphosphate carboxylase large chain: cbbL (HDIA_3859); ribulose-bisphosphate carboxylase small chain: cbxSC (HDIA_3858).
* 2-Phosphoglycolate => Glycolate. 2-Phosphoglycolate + H2O <=> Glycolate + Orthophosphate (R01334, EC 3.1.3.18). Catalysed by phosphoglycolate phosphatase: HDIA_0659, ppaX (HDIA_1933), gph_1 (HDIA_2213), gph_2 (HDIA_2842), cbbZC (HDIA_3855).
* Glycolate + Oxygen <=> Glyoxylate + Hydrogen peroxide (R00475, EC 1.1.3.15). Catalysed by glycolate dehydrogenase FAD-linked subunit: HDIA_1056; glycolate dehydrogenase FAD-binding subunit: HDIA_1057; glycolate dehydrogenase iron-sulfur subunit: lutA (HDIA_1058).
* Glyoxylate + L-Glutamate => 2-Oxoglutarate + Glycine. Glycine + 2-Oxoglutarate <=> Glyoxylate + L-Glutamate (R00372, EC 2.6.1.44). Catalysed by alanine-glyoxylate transaminase / serine-glyoxylate transaminase / serine-pyruvate transaminase: HDIA_3040.
* Glyoxylate => Glycine. L-Alanine + Glyoxylate <=> Pyruvate + Glycine (R00369, EC 2.6.1.44). Catalysed by alanine-glyoxylate transaminase / serine-glyoxylate transaminase / serine-pyruvate transaminase: HDIA_3040.
* Glycine => L-Serine. 5,10-Methylenetetrahydrofolate + Glycine + H2O <=> Tetrahydrofolate + L-Serine (R00945, EC 2.1.2.1). Catalysed by glycine hydroxymethyltransferase: glyA1_1 (HDIA_2595), glyA1_2 (HDIA_4467).
* L-Serine + Glyoxylate <=> Hydroxypyruvate + Glycine (R00588, EC 2.6.1.45). Catalysed by alanine-glyoxylate transaminase / serine-glyoxylate transaminase / serine-pyruvate transaminase: HDIA_3040.
* Hydroxypyruvate => D-Glycerate. D-Glycerate + NAD+ <=> Hydroxypyruvate + NADH + H+ (R01388, EC 1.1.1.26, 1.1.1.81). Catalysed by glyoxylate reductase: HDIA_3757; glyoxylate/hydroxypyruvate reductase: ghrA_1 (HDIA_0104), ghrA_2 (HDIA_2155).
* Hydroxypyruvate => D-Glycerate. D-Glycerate + NADP+ <=> Hydroxypyruvate + NADPH + H+ (R01392, EC 1.1.1.79, 1.1.1.81). Catalysed by glyoxylate/hydroxypyruvate reductase: ghrA_1, ghrA_2.
* Glycine => Ammonia. Glycine + Tetrahydrofolate + NAD+ <=> 5,10-Methylenetetrahydrofolate + Ammonia + CO2 + NADH + H+ (R01221, EC 1.4.1.27). Catalysed by glycine cleavage system P protein (glycine dehydrogenase) subunit 1: gcvPA (HDIA_1252); glycine cleavage system P protein (glycine dehydrogenase) subunit 2: gcvPB (HDIA_1251); dihydrolipoyl dehydrogenase: lpdC (HDIA_1541), lpd3 (HDIA_4725); glycine cleavage system T protein (aminomethyltransferase): gcvT_2 (HDIA_1254); glycine cleavage system H protein: gcvH (HDIA_1253).
* Formate <=> CO2. Formate + NAD+ <=> H+ + CO2 + NADH (R00519, EC 1.17.1.9). Catalysed by formate dehydrogenase major subunit: HDIA_0959, fdnG (HDIA_1757), HDIA_1768; formate dehydrogenase iron-sulfur subunit: hndC (HDIA_0958), fdhB1 (HDIA_1756); formate dehydrogenase subunit delta: HDIA_0961; formate dehydrogenase subunit gamma: hndA (HDIA_0957), fdoI (HDIA_1755); formate dehydrogenase beta subunit: nuoF (HDIA_1767).
* Oxalyl-CoA => Formyl-CoA. Oxalyl-CoA <=> Formyl-CoA + CO2 (R01908, EC 4.1.1.8). Catalysed by oxalyl-CoA decarboxylase: oxc (HDIA_4154).
* Formyl-CoA => Oxalyl-CoA + Formate. Formyl-CoA + Oxalate <=> Formate + Oxalyl-CoA (R07290, EC 2.8.3.16). Catalysed by formyl-CoA transferase: frc_1 (HDIA_4150), frc_2 (HDIA_4155).
* (S)-Malate => L-Malyl-CoA. ATP + (S)-Malate + CoA <=> ADP + Orthophosphate + L-Malyl-CoA (R01256, EC 6.2.1.9). Catalysed by malate-CoA ligase subunit alpha: sucD_2 (HDIA_2219); malate-CoA ligase subunit beta: sucC_1 (HDIA_2218).
* Glycolate <=> Glyoxylate. Glycolate + NADP+ <=> Glyoxylate + NADPH + H+ (R00465, EC 1.1.1.79). Catalysed by glyoxylate/hydroxypyruvate reductase: ghrA_1, ghrA_2.
* Glycolate => Glyoxylate. Glycolate + Acceptor <=> Glyoxylate + Reduced acceptor (R00476, EC 1.1.99.14). Catalysed by glycolate dehydrogenase FAD-linked subunit: HDIA_1056; glycolate dehydrogenase FAD-binding subunit: HDIA_1057; glycolate dehydrogenase iron-sulfur subunit: lutA.
* Glycolate <=> Glyoxylate. Glycolate + NAD+ <=> Glyoxylate + NADH + H+ (R00717, EC 1.1.1.26). Catalysed by glyoxylate reductase: HDIA_3757.
* L-Glutamate => L-Glutamine. ATP + L-Glutamate + Ammonia <=> ADP + Orthophosphate + L-Glutamine (R00253, EC 6.3.1.2). Catalysed by glutamine synthetase: puuA_1 (HDIA_0544), puuA_2 (HDIA_0933), puuA_3 (HDIA_0935), glnII (HDIA_0976), puuA_4 (HDIA_2705), glnA2 (HDIA_3028).
* D-Glycerate => 2-Phospho-D-glycerate. D-Glycerate + ATP <=> 2-Phospho-D-glycerate + ADP (R08572, EC 2.7.1.165). Catalysed by glycerate 2-kinase: ttuD (HDIA_0529).
* Acetate => Acetyl-CoA. ATP + Acetate + CoA <=> AMP + Diphosphate + Acetyl-CoA (R00235, EC 6.2.1.1). Catalysed by acetyl-CoA synthetase: acsA_1 (HDIA_3950), acsA_2 (HDIA_4338).
* 4-Hydroxy-2-oxoglutarate <=> Pyruvate + Glyoxylate (R00470, EC 4.1.3.42). Catalysed by 2-dehydro-3-deoxyphosphogluconate aldolase / (4S)-4-hydroxy-2-oxoglutarate aldolase: eda (HDIA_4104).
* N-Formylderivatives => Formate. Formamide + H2O <=> Formate + Ammonia (R00524, EC 3.5.1.49). Catalysed by formamidase: amiF (HDIA_3386).
* N-Formylderivatives => Formate. N-Formyl-L-glutamate + H2O <=> Formate + L-Glutamate (R00525, EC 3.5.1.68). Catalysed by N-formylglutamate deformylase: HDIA_0134.

Modules complete in this genome:
* Propanoyl-CoA metabolism, propanoyl-CoA => succinyl-CoA (M00741)
* Glycine cleavage system (M00621)
